Organism: Flavobacterium kingsejongi. Proteins placed by automatic annotation (unreviewed entries).

Sub-pathway: AMP from IMP
Step 1 of 2: adenylosuccinate synthase (EC 6.3.4.4). Genes: purA (FK004_10925, A0A2S1LPV4)
  IMP + L-aspartate + GTP = N(6)-(1,2-dicarboxyethyl)-AMP + GDP + phosphate + 2 H(+) [RHEA:15753]
Step 2 of 2: adenylosuccinate lyase (EC 4.3.2.2). Genes: FK004_11250 (A0A2S1LPT6)
  (2S)-2-[5-amino-1-(5-phospho-beta-D-ribosyl)imidazole-4-carboxamido]succinate = 5-amino-1-(5-phospho-beta-D-ribosyl)imidazole-4-carboxamide + fumarate [RHEA:23920]
  N(6)-(1,2-dicarboxyethyl)-AMP = fumarate + AMP [RHEA:16853]

Pathway: AMP biosynthesis via de novo pathway (purine metabolism) in Flavobacterium kingsejongi.
